One subsystem of EMBL GEMs Ruegeria atlantica CECT 4292, a genome-scale metabolic model of Ruegeria atlantica CECT 4292: 4 reactions and 5 genes.
The model file names no subsystems; reactions are grouped by the subsystem or pathway that their identifiers have in BiGG, VMH, KEGG or MetaCyc, so a group may be only a fragment of its pathway.

1. Methylglyoxal synthase, EC 4.2.3.3
   Dihydroxyacetone phosphate -> Methylglyoxal + Phosphate  (cytosol)
   Genes: WP_082636974.1 (can also be spontaneous)

2. Aldose reductase (methylglyoxal), EC 1.1.1.-
   H+ + Methylglyoxal + NADPH -> Acetol + NADP+  (cytosol)
   Genes: RUA4292_RS22760 [WP_058279681_1] or mgrA [WP_082637022_1]

3. Lactoylglutathione lyase, EC 4.4.1.5
   Reduced glutathione + Methylglyoxal -> (R)-S-Lactoylglutathione  (cytosol)
   Genes: RUA4292_RS00810 [WP_058275880_1]

4. Hydroxyacylglutathione hydrolase, EC 3.1.2.6
   H2O + (R)-S-Lactoylglutathione -> Reduced glutathione + H+ + D-Lactate  (cytosol)
   Genes: RUA4292_RS07440 [WP_058277119_1]

Subsystem: Methylglyoxal Metabolism